# Aminoacyl-tRNA biosynthesis - Sinorhizobium terangae
KEGG pathway steg00970
Organism: Sinorhizobium terangae (Prokaryotes > Bacteria > Alphaproteobacteria > Sinorhizobium)
Projected from a reference pathway through KEGG orthologs, so not all of it need apply to this organism.
Class: Genetic Information Processing > Translation

Reactions
  L-Tyrosine => L-Tyrosyl-tRNA(Tyr). ATP + L-Tyrosine + tRNA(Tyr) <=> AMP + Diphosphate + L-Tyrosyl-tRNA(Tyr) (R02918, EC 6.1.1.1). Catalysed by tyrosyl-tRNA synthetase: tyrS (QA637_07305).
  L-Alanine => L-Alanyl-tRNA. ATP + L-Alanine + tRNA(Ala) <=> AMP + Diphosphate + L-Alanyl-tRNA (R03038, EC 6.1.1.7). Catalysed by alanyl-tRNA synthetase: alaS (QA637_07570).
  L-Arginine => L-Arginyl-tRNA(Arg). ATP + L-Arginine + tRNA(Arg) <=> AMP + Diphosphate + L-Arginyl-tRNA(Arg) (R03646, EC 6.1.1.19). Catalysed by arginyl-tRNA synthetase: argS (QA637_05820).
  L-Asparaginyl-tRNA(Asn) => L-Aspartyl-tRNA(Asn). L-Asparaginyl-tRNA(Asn) + L-Glutamate + Orthophosphate + ADP <=> L-Aspartyl-tRNA(Asn) + L-Glutamine + ATP + H2O (R04212, EC 6.3.5.6). Catalysed by aspartyl-tRNA(Asn)/glutamyl-tRNA(Gln) amidotransferase subunit A: gatA (QA637_04715), QA637_15685, QA637_17735; aspartyl-tRNA(Asn)/glutamyl-tRNA(Gln) amidotransferase subunit B: gatB (QA637_04740); aspartyl-tRNA(Asn)/glutamyl-tRNA(Gln) amidotransferase subunit C: gatC (QA637_04710).
  L-Cysteine => L-Cysteinyl-tRNA(Cys). ATP + L-Cysteine + tRNA(Cys) <=> AMP + Diphosphate + L-Cysteinyl-tRNA(Cys) (R03650, EC 6.1.1.16). Catalysed by cysteinyl-tRNA synthetase: cysS (QA637_03705).
  Glutaminyl-tRNA => L-Glutamyl-tRNA(Gln). Glutaminyl-tRNA + L-Glutamate + Orthophosphate + ADP <=> L-Glutamyl-tRNA(Gln) + L-Glutamine + ATP + H2O (R03905, EC 6.3.5.7). Catalysed by aspartyl-tRNA(Asn)/glutamyl-tRNA(Gln) amidotransferase subunit A: gatA, QA637_15685, QA637_17735; aspartyl-tRNA(Asn)/glutamyl-tRNA(Gln) amidotransferase subunit B: gatB; aspartyl-tRNA(Asn)/glutamyl-tRNA(Gln) amidotransferase subunit C: gatC.
  Glycine => Glycyl-tRNA(Gly). ATP + Glycine + tRNA(Gly) <=> AMP + Diphosphate + Glycyl-tRNA(Gly) (R03654, EC 6.1.1.14). Catalysed by glycyl-tRNA synthetase alpha chain: QA637_02315; glycyl-tRNA synthetase beta chain: glyS (QA637_02335).
  L-Histidine => L-Histidyl-tRNA(His). ATP + L-Histidine + tRNA(His) <=> AMP + Diphosphate + L-Histidyl-tRNA(His) (R03655, EC 6.1.1.21). Catalysed by histidyl-tRNA synthetase: hisS (QA637_01955).
  L-Isoleucine => L-Isoleucyl-tRNA(Ile). ATP + L-Isoleucine + tRNA(Ile) <=> AMP + Diphosphate + L-Isoleucyl-tRNA(Ile) (R03656, EC 6.1.1.5). Catalysed by isoleucyl-tRNA synthetase: ileS (QA637_02015).
  L-Leucine => L-Leucyl-tRNA. ATP + L-Leucine + tRNA(Leu) <=> AMP + Diphosphate + L-Leucyl-tRNA (R03657, EC 6.1.1.4). Catalysed by leucyl-tRNA synthetase: leuS (QA637_16650).
  L-Lysine => L-Lysyl-tRNA. ATP + L-Lysine + tRNA(Lys) <=> AMP + Diphosphate + L-Lysyl-tRNA (R03658, EC 6.1.1.6). Catalysed by lysyl-tRNA synthetase, class II: lysS (QA637_14720).
  L-Methionine => L-Methionyl-tRNA. ATP + L-Methionine + tRNA(Met) <=> AMP + Diphosphate + L-Methionyl-tRNA (R03659, EC 6.1.1.10). Catalysed by methionyl-tRNA synthetase: metG (QA637_06625).
  L-Methionyl-tRNA + 10-Formyltetrahydrofolate <=> Tetrahydrofolate + N-Formylmethionyl-tRNA (R03940, EC 2.1.2.9). Catalysed by methionyl-tRNA formyltransferase: fmt (QA637_00285).
  L-Phenylalanine => L-Phenylalanyl-tRNA(Phe). ATP + L-Phenylalanine + tRNA(Phe) <=> AMP + Diphosphate + L-Phenylalanyl-tRNA(Phe) (R03660, EC 6.1.1.20). Catalysed by phenylalanyl-tRNA synthetase alpha chain: pheS (QA637_18255); phenylalanyl-tRNA synthetase beta chain: pheT (QA637_18260).
  L-Proline => L-Prolyl-tRNA(Pro). ATP + L-Proline + tRNA(Pro) <=> AMP + Diphosphate + L-Prolyl-tRNA(Pro) (R03661, EC 6.1.1.15). Catalysed by prolyl-tRNA synthetase: QA637_04575.
  L-Serine => L-Seryl-tRNA(Ser). ATP + L-Serine + tRNA(Ser) <=> AMP + Diphosphate + L-Seryl-tRNA(Ser) (R03662, EC 6.1.1.11). Catalysed by seryl-tRNA synthetase: serS (QA637_05865).
  L-Threonine => L-Threonyl-tRNA(Thr). ATP + L-Threonine + tRNA(Thr) <=> AMP + Diphosphate + L-Threonyl-tRNA(Thr) (R03663, EC 6.1.1.3). Catalysed by threonyl-tRNA synthetase: thrS (QA637_05315).
  L-Tryptophan => L-Tryptophanyl-tRNA(Trp). ATP + L-Tryptophan + tRNA(Trp) <=> AMP + Diphosphate + L-Tryptophanyl-tRNA(Trp) (R03664, EC 6.1.1.2). Catalysed by tryptophanyl-tRNA synthetase: trpS (QA637_00180).
  L-Valine => L-Valyl-tRNA(Val). ATP + L-Valine + tRNA(Val) <=> AMP + Diphosphate + L-Valyl-tRNA(Val) (R03665, EC 6.1.1.9). Catalysed by valyl-tRNA synthetase: QA637_05785.
  L-Aspartate => L-Aspartyl-tRNA(Asp). tRNA(Asp) + L-Aspartate + ATP <=> L-Aspartyl-tRNA(Asp) + Diphosphate + AMP (R05577, EC 6.1.1.12). Catalysed by aspartyl-tRNA synthetase: aspS (QA637_04105).
  L-Glutamate => L-Glutamyl-tRNA(Glu). tRNA(Glu) + L-Glutamate + ATP <=> L-Glutamyl-tRNA(Glu) + Diphosphate + AMP (R05578, EC 6.1.1.17). Catalysed by glutamyl-tRNA synthetase: gltX (QA637_14715).
  L-Serine => L-Seryl-tRNA(Sec). ATP + L-Serine + tRNA(Sec) <=> AMP + Diphosphate + L-Seryl-tRNA(Sec) (R08218, EC 6.1.1.11). Catalysed by seryl-tRNA synthetase: serS.
  L-Seryl-tRNA(Sec) => L-Selenocysteinyl-tRNA(Sec). L-Seryl-tRNA(Sec) + Selenophosphoric acid <=> L-Selenocysteinyl-tRNA(Sec) + Orthophosphate (R08219, EC 2.9.1.1). Catalysed by L-seryl-tRNA(Ser) seleniumtransferase: selA (QA637_19400), QA637_30275, QA637_30280.
